Pathway: FoxO signaling pathway - Anopheles darlingi (American malaria mosquito)
KEGG pathway adar04068
Organism: Anopheles darlingi (American malaria mosquito) (Eukaryotes > Animals > Insects > Diptera)
Projected from a reference pathway through KEGG orthologs, so not all of it need apply to this organism.
Only part of this genome's gene assignments is listed here.
Class: Environmental Information Processing > Signal transduction

Interactions and regulation (reference wiring, genes placed by orthology)
  125950510 [TGFBR1] activates Smox.
  ADP activates Lkb1.
  Lkb1 activates 125958416 [PRKAA]/125959049 [PRKAB] and foxo by phosphorylation.
  125958416 [PRKAA]/125959049 [PRKAB] activates foxo by phosphorylation.
  AMP activates Lkb1.
  Med activates Smox.
  nmo inhibits foxo by phosphorylation.
  125953577 [INS] activates 125953549 [INSR].
  homer indirectly activates Pi3K92E/Pi3K21B.
  Pi3K92E/Pi3K21B activates Phosphatidylinositol-3,4,5-trisphosphate.
  Phosphatidylinositol-3,4,5-trisphosphate activates Pdk1.
  Pdk1 activates IKKbeta and Akt by phosphorylation.
  Akt activates IKKbeta by phosphorylation.
  Akt inhibits foxo by phosphorylation.
  IKKbeta inhibits foxo by phosphorylation.
  125949838 [CSNK1E] activates foxo by phosphorylation.
  125956995 [P38] activates foxo by phosphorylation.
  Cdk2 inhibits foxo by phosphorylation.
  Art1 activates foxo by methylation.
  Usp7 inhibits foxo.
  foxo induces expression of CycB/CycB3, 125953987 [CCND2], polo/125959317 [PLK4], Gadd45, BNIP3, Atg12, 125958622 [GABARAP], 125956017 [katE], Sod2, Pepck1, G6P and 125956630 [FBXO25_32].
  Egfr activates drk.
  drk activates Sos.
  Sos activates Ras85D.
  Ras85D activates 125953268 [BRAF].
  125953268 [BRAF] activates Dsor1 by phosphorylation.
  Dsor1 activates rl by phosphorylation.
  rl inhibits foxo by phosphorylation.

Genes
  Pi3K92E (125953404): phosphatidylinositol-4,5-bisphosphate 3-kinase catalytic subunit alpha/beta/delta [K00922; EC 2.7.1.153]
  G6P (125952653): glucose-6-phosphatase [K01084; EC 3.1.3.9]
  Pepck1 (125950189): phosphoenolpyruvate carboxykinase (GTP) [K01596; EC 4.1.1.32]
  Cdk2 (125949764): cyclin-dependent kinase 2 [K02206; EC 2.7.11.22]
  Pi3K21B (125957639): phosphoinositide-3-kinase regulatory subunit alpha/beta/delta [K02649]
  Sos (125949884): son of sevenless [K03099]
  125956017: catalase [K03781; EC 1.11.1.6]
  Skp2 (125953678): F-box and leucine-rich repeat protein 1 (S-phase kinase-associated protein 2) [K03875]
  Egfr (125959719): epidermal growth factor receptor [K04361; EC 2.7.10.1]
  drk (125955960): growth factor receptor-bound protein 2 [K04364]
  125953268: B-Raf proto-oncogene serine/threonine-protein kinase [K04365; EC 2.7.11.1]
  Dsor1 (125948467): mitogen-activated protein kinase kinase 1 [K04368; EC 2.7.12.2]
  rl (125959043): mitogen-activated protein kinase 1/3 [K04371; EC 2.7.11.24]
  Gadd45 (125956690): growth arrest and DNA-damage-inducible protein [K04402]
  125956995: p38 MAP kinase [K04441; EC 2.7.11.24]
  Akt (125950227): RAC serine/threonine-protein kinase [K04456; EC 2.7.11.1]
  nmo (125955816): nemo like kinase [K04468; EC 2.7.11.24]
  125947908: E1A/CREB-binding protein [K04498; EC 2.3.1.48]
  Med (125952717): mothers against decapentaplegic homolog 4 [K04501]
  125953577: insulin [K04526]
  125953549: insulin receptor [K04527; EC 2.7.10.1]
  Sod2 (125956126): superoxide dismutase, Fe-Mn family [K04564; EC 1.15.1.1]
  125950510: TGF-beta receptor type-1 [K04674; EC 2.7.11.30]
  Pdk1 (125959799): 3-phosphoinositide dependent protein kinase-1 [K06276; EC 2.7.11.1]
  polo (125950032): polo-like kinase 1 [K06631; EC 2.7.11.21]
  125958416: 5'-AMP-activated protein kinase, catalytic alpha subunit [K07198; EC 2.7.11.31]
  125959049: 5'-AMP-activated protein kinase subunit beta-1-like [K07199]
  IKKbeta (125950075): inhibitor of nuclear factor kappa-B kinase subunit beta [K07209; EC 2.7.11.10]
  Lkb1 (125951982): serine/threonine-protein kinase 11 [K07298; EC 2.7.11.1]
  Ras85D (125949428): GTPase KRas [K07827]
  Atg12 (125953845): ubiquitin-like protein ATG12 [K08336]
  125958622: GABA(A) receptor-associated protein [K08341]
  125959317: polo-like kinase 4 [K08863; EC 2.7.11.21]
  125949838: casein kinase I-like [K08960; EC 2.7.11.1]
  125951546: forkhead box protein G [K09385]
  foxo (125948167): forkhead box protein O3 [K09408]
  125953987: G1/S-specific cyclin-D2 [K10151]
  125956630: F-box protein 25/32 [K10305]
  Art1 (125947868): type I protein arginine methyltransferase [K11434; EC 2.1.1.319]
  Usp7 (125950402): ubiquitin carboxyl-terminal hydrolase 7 [K11838; EC 3.4.19.12]
  homer (125951728): homer [K15010]
  BNIP3 (125950721): BCL2/adenovirus E1B 19 kDa protein-interacting protein 3 [K15464]
  CycB (125956485): G2/mitotic-specific cyclin-B2 [K21770]
  CycB3 (125954552): G2/mitotic-specific cyclin-B3 [K21771]
  Smox (125948761): mothers against decapentaplegic homolog 3 [K23605]
